beta-Lactam resistance - Staphylococcus taiwanensis
KEGG pathway stas01501
Organism: Staphylococcus taiwanensis (Prokaryotes > Bacteria > Bacilli > Staphylococcus)
Derived from the reference map by orthology, which does not show that the pathway is active here.
Class: Human Diseases > Drug resistance: antimicrobial

Interactions and regulation (reference wiring, genes placed by orthology)
- Key: -> activation, -| inhibition, => induced expression, =| repressed expression, --- binding, -+- dissociation, ..> indirect effect, -/- lost interaction, ... state change.
- beta-Lactam antibiotics -| HYI43_08075 [pbpA]; HYI43_06800 [mrcA]; HYI43_06345 [pbp3]; HYI43_10450 [abcA]
- beta-Lactam antibiotics -> HYI43_09195 [oppA] group (HYI43_09195 [oppA], HYI43_09215 [oppB], HYI43_09210 [oppC], HYI43_09205 [oppD], HYI43_09200 [oppF]) (indirect effect)
- beta-Lactam antibiotics -> mecR1
- mecR1 -| mecI
- mecI =| mecA

Genes
- HYI43_09195: peptide ABC transporter substrate-binding protein [K15580]
- HYI43_09215: ABC transporter permease [K15581]
- HYI43_09210: ABC transporter permease [K15582]
- HYI43_09205: ABC transporter ATP-binding protein [K15583]
- HYI43_09200: ABC transporter ATP-binding protein [K10823]
- mecR1 (HYI43_00230): beta-lactam sensor/signal transducer MecR1 [K02547]
- mecI (HYI43_00235): mecA-type methicillin resistance repressor MecI [K02546]
- mecA (HYI43_00225): PBP2a family beta-lactam-resistant peptidoglycan transpeptidase MecA [K02545; EC 3.4.16.4]
- HYI43_10450: ABC transporter ATP-binding protein [K18104; EC 7.6.2.2]
- HYI43_08075: penicillin-binding protein [K12552; EC 3.4.-.-]
- HYI43_06345: penicillin-binding protein 2 [K12553; EC 3.4.-.-]
- HYI43_06800: penicillin-binding protein [K05366; EC 2.4.99.28, 3.4.16.4]

Modules complete in this genome
- Methicillin resistance (M00625)
